EIF5A hypusination in Fusarium euwallaceae

Class: Protein modification. Proteins placed by automatic annotation (unreviewed entries).

Member: deoxyhypusine monooxygenase (EC 1.14.99.29). Genes: LIA1 (BHE90_004511, A0A430LZ08)
  [eIF5A protein]-deoxyhypusine + AH2 + O2 = [eIF5A protein]-hypusine + A + H2O [RHEA:14101]
